A KEGG organism pathway
Organism: Richelia sinica (Prokaryotes > Bacteria > Cyanobacteriota > Richelia)
Derived from the reference map by orthology, which does not show that the pathway is active here.
Only part of this genome's gene assignments is listed here.

## Reaction sequence 1
Step 1: CO2 + D-Ribulose 1,5-bisphosphate => 3-Phospho-D-glycerate. D-Ribulose 1,5-bisphosphate + CO2 + H2O <=> 2 3-Phospho-D-glycerate (R00024, EC 4.1.1.39). Catalysed by ribulose-bisphosphate carboxylase large chain: B6N60_01138; ribulose-bisphosphate carboxylase small chain: B6N60_01136.
Step 2: 3-Phospho-D-glycerate => 3-Phospho-D-glyceroyl phosphate. ATP + 3-Phospho-D-glycerate <=> ADP + 3-Phospho-D-glyceroyl phosphate (R01512, EC 2.7.2.3). Catalysed by phosphoglycerate kinase: B6N60_01334.
Step 3: 3-Phospho-D-glyceroyl phosphate => D-Glyceraldehyde 3-phosphate. D-Glyceraldehyde 3-phosphate + Orthophosphate + NAD+ <=> 3-Phospho-D-glyceroyl phosphate + NADH + H+ (R01061, EC 1.2.1.12, 1.2.1.59). Catalysed by glyceraldehyde 3-phosphate dehydrogenase (phosphorylating): B6N60_01918; glyceraldehyde-3-phosphate dehydrogenase (NAD(P)+) (phosphorylating): B6N60_04277. Alternatively: D-Glyceraldehyde 3-phosphate + Orthophosphate + NADP+ <=> 3-Phospho-D-glyceroyl phosphate + NADPH + H+ (R01063, EC 1.2.1.59). Catalysed by glyceraldehyde-3-phosphate dehydrogenase (NAD(P)+) (phosphorylating): B6N60_04277.
Step 4: D-Glyceraldehyde 3-phosphate <=> Glycerone phosphate (R01015, EC 5.3.1.1). Catalysed by triosephosphate isomerase (TIM): B6N60_03744.
Step 5: D-Glyceraldehyde 3-phosphate + Glycerone phosphate => D-Fructose 1,6-bisphosphate. D-Fructose 1,6-bisphosphate <=> Glycerone phosphate + D-Glyceraldehyde 3-phosphate (R01068, EC 4.1.2.13). Catalysed by fructose-bisphosphate aldolase, class II: B6N60_05171; fructose-bisphosphate aldolase, class I: B6N60_03294.
Step 6: D-Fructose 1,6-bisphosphate => D-Fructose 6-phosphate. D-Fructose 1,6-bisphosphate + H2O <=> D-Fructose 6-phosphate + Orthophosphate (R00762, EC 3.1.3.11). Catalysed by fructose-1,6-bisphosphatase I: B6N60_02824; fructose-1,6-bisphosphatase II / sedoheptulose-1,7-bisphosphatase: B6N60_04028.
Step 7: D-Fructose 6-phosphate + D-Glyceraldehyde 3-phosphate <=> D-Erythrose 4-phosphate + D-Xylulose 5-phosphate (R01067, EC 2.2.1.1). Catalysed by transketolase: B6N60_01387.
Step 8: D-Erythrose 4-phosphate + Glycerone phosphate => Sedoheptulose 1,7-bisphosphate. Sedoheptulose 1,7-bisphosphate <=> Glycerone phosphate + D-Erythrose 4-phosphate (R01829, EC 4.1.2.13). Catalysed by fructose-bisphosphate aldolase, class II: B6N60_05171; fructose-bisphosphate aldolase, class I: B6N60_03294.
Step 9: From the product of step 7: D-Erythrose 4-phosphate + D-Fructose 6-phosphate => Sedoheptulose 7-phosphate + D-Glyceraldehyde 3-phosphate. Sedoheptulose 7-phosphate + D-Glyceraldehyde 3-phosphate <=> D-Erythrose 4-phosphate + D-Fructose 6-phosphate (R08575, EC 2.2.1.2). Catalysed by transaldolase: B6N60_00820, B6N60_01916, B6N60_02823.
Step 10: From the product of step 8: Sedoheptulose 1,7-bisphosphate => Sedoheptulose 7-phosphate. Sedoheptulose 1,7-bisphosphate + H2O <=> Sedoheptulose 7-phosphate + Orthophosphate (R01845, EC 3.1.3.11, 3.1.3.37). Catalysed by fructose-1,6-bisphosphatase II / sedoheptulose-1,7-bisphosphatase: B6N60_04028.
Step 11: Sedoheptulose 7-phosphate + D-Glyceraldehyde 3-phosphate <=> D-Ribose 5-phosphate + D-Xylulose 5-phosphate (R01641, EC 2.2.1.1). Catalysed by transketolase: B6N60_01387.
Step 12: D-Ribose 5-phosphate <=> D-Ribulose 5-phosphate (R01056, EC 5.3.1.6). Catalysed by ribose 5-phosphate isomerase A: B6N60_01303.
Step 13: From the product of step 11: D-Xylulose 5-phosphate => D-Ribulose 5-phosphate. D-Ribulose 5-phosphate <=> D-Xylulose 5-phosphate (R01529, EC 5.1.3.1). Catalysed by ribulose-phosphate 3-epimerase: B6N60_02981.
Step 14: D-Ribulose 5-phosphate => D-Ribulose 1,5-bisphosphate. ATP + D-Ribulose 5-phosphate <=> ADP + D-Ribulose 1,5-bisphosphate (R01523, EC 2.7.1.19). Catalysed by phosphoribulokinase: B6N60_03942, B6N60_05185.

## Further reactions
* Phosphoenolpyruvate => Oxaloacetate. Orthophosphate + Oxaloacetate <=> H2O + Phosphoenolpyruvate + CO2 (R00345, EC 4.1.1.31). Catalysed by phosphoenolpyruvate carboxylase: B6N60_02870.

Name of this pathway: Carbon fixation in photosynthetic organisms - Richelia sinica
KEGG pathway rsin00710
Class: Metabolism > Energy metabolism

## Modules complete in this genome
* Reductive pentose phosphate cycle (Calvin cycle) (M00165)
